Organism: Setaria viridis
Source: MapMan bin assignment (PLAZA 5.0)

Genes assigned to this bin (1):
- LOC117839548 (pentatricopeptide repeat-containing protein At1g05750, chloroplastic)

MapMan bin: RNA processing > organelle machinery > RNA modification > C-to-U RNA editing > PPR-type RNA editing factor activities > RNA editing factor (CLB19)
Identifier: 16.11.3.3.4.41
Parent bin: RNA processing > organelle machinery > RNA modification > C-to-U RNA editing > PPR-type RNA editing factor activities
